A KEGG organism pathway
Organism: Coturnix japonica (Japanese quail) (Eukaryotes > Animals > Birds > Galliformes)
Derived from the reference map by orthology, which does not show that the pathway is active here.

## Reaction sequence 1
1) L-Tyrosine => 3-(4-Hydroxyphenyl)pyruvate. L-Tyrosine + 2-Oxoglutarate <=> 3-(4-Hydroxyphenyl)pyruvate + L-Glutamate (R00734, EC 2.6.1.1, 2.6.1.5). Catalysed by tyrosine aminotransferase: TAT (107319455); aspartate aminotransferase, cytoplasmic: GOT1 (107316032); aspartate aminotransferase, mitochondrial: GOT2 (107319061). Alternatively: L-Tyrosine + H2O + Oxygen <=> 3-(4-Hydroxyphenyl)pyruvate + Ammonia + Hydrogen peroxide (R00729, EC 1.4.3.2). Catalysed by L-amino-acid oxidase: IL4I1 (107321571).
2) 3-(4-Hydroxyphenyl)pyruvate => Homogentisate. 3-(4-Hydroxyphenyl)pyruvate + Oxygen <=> Homogentisate + CO2 (R02521, EC 1.13.11.27). Catalysed by 4-hydroxyphenylpyruvate dioxygenase: HPD (107321276).
3) Homogentisate => 4-Maleylacetoacetate. Homogentisate + Oxygen <=> 4-Maleylacetoacetate (R02519, EC 1.13.11.5). Catalysed by homogentisate 1,2-dioxygenase: HGD (107319667).
4) 4-Maleylacetoacetate <=> 4-Fumarylacetoacetate (R03181, EC 5.2.1.2). Catalysed by maleylacetoacetate isomerase: GSTZ1 (107315138).
5) 4-Fumarylacetoacetate => Acetoacetate + Fumarate. Acetoacetate + Fumarate <=> 4-Fumarylacetoacetate + H2O (R01364, EC 3.7.1.2). Catalysed by fumarylacetoacetase: FAH (107318813).

## Reaction sequence 2
1) L-Tyrosine => 3,4-Dihydroxy-L-phenylalanine. L-Tyrosine + Oxygen <=> 3,4-Dihydroxy-L-phenylalanine + H2O (R00731, EC 1.14.18.1). Catalysed by tyrosinase: TYR (107308457). Alternatively: Tetrahydrobiopterin + L-Tyrosine + Oxygen <=> 3,4-Dihydroxy-L-phenylalanine + Dihydrobiopterin + H2O (R01815, EC 1.14.16.2). Catalysed by tyrosine 3-monooxygenase: 107314887, TH (107314555).
2) 3,4-Dihydroxy-L-phenylalanine => Dopamine. 3,4-Dihydroxy-L-phenylalanine <=> Dopamine + CO2 (R02080, EC 4.1.1.28). Catalysed by aromatic-L-amino-acid/L-tryptophan decarboxylase: DDC (107309491).
3) Dopamine => L-Noradrenaline. Dopamine + 2 Ascorbate + Oxygen <=> L-Noradrenaline + 2 Monodehydroascorbate + H2O (R02535, EC 1.14.17.1). Catalysed by dopamine beta-monooxygenase: DBH (107321868).
4) L-Noradrenaline => L-Adrenaline. S-Adenosyl-L-methionine + L-Noradrenaline <=> S-Adenosyl-L-homocysteine + L-Adrenaline (R02533, EC 2.1.1.28). Catalysed by phenylethanolamine N-methyltransferase: PNMT (107325268).

## Reaction sequence 3
1) L-Tyrosine => 3-Iodo-L-tyrosine. Hydroiodic acid + 3-Iodo-L-tyrosine <=> Iodine + L-Tyrosine (R03539, EC 1.11.1.8). Catalysed by thyroid peroxidase: TPO (107312163).
2) 3-Iodo-L-tyrosine => 3,5-Diiodo-L-tyrosine. Hydroiodic acid + 3,5-Diiodo-L-tyrosine <=> 3-Iodo-L-tyrosine + Iodine (R03973, EC 1.11.1.8). Catalysed by thyroid peroxidase: TPO.
3) 3,5-Diiodo-L-tyrosine => Triiodothyronine. 3-Iodo-L-tyrosine + 3,5-Diiodo-L-tyrosine + Hydrogen peroxide <=> Triiodothyronine + Dehydroalanine + 2 H2O (R03953, EC 1.11.1.8). Catalysed by thyroid peroxidase: TPO.
4) From the product of step 2: 3,5-Diiodo-L-tyrosine => Thyroxine. 2 3,5-Diiodo-L-tyrosine + Hydrogen peroxide <=> Thyroxine + Dehydroalanine + 2 H2O (R03208, EC 1.11.1.8). Catalysed by thyroid peroxidase: TPO.

## Further reactions
3,4-Dihydroxyphenylacetaldehyde => 3,4-Dihydroxyphenylacetate. 3,4-Dihydroxyphenylacetaldehyde + NAD+ + H2O <=> 3,4-Dihydroxyphenylacetate + NADH + H+ (R03300, EC 1.2.1.5). Catalysed by aldehyde dehydrogenase (NAD(P)+): 107314145, 116652398.
3,4-Dihydroxyphenylacetate => Homovanillate. S-Adenosyl-L-methionine + 3,4-Dihydroxyphenylacetate <=> S-Adenosyl-L-homocysteine + Homovanillate (R03304, EC 2.1.1.6). Catalysed by catechol O-methyltransferase: COMT (107321075), TOMT (107308547).
3,4-Dihydroxyphenylacetaldehyde => 3,4-Dihydroxyphenylacetate. 3,4-Dihydroxyphenylacetaldehyde + NADP+ + H2O <=> 3,4-Dihydroxyphenylacetate + NADPH + H+ (R03302, EC 1.2.1.5). Catalysed by aldehyde dehydrogenase (NAD(P)+): 107314145, 116652398.
L-Dopachrome <=> 5,6-Dihydroxyindole-2-carboxylate (R03673, EC 5.3.3.12). Catalysed by dopachrome tautomerase: DCT (107308023).
5,6-Dihydroxyindole-2-carboxylate => 5,6-Indolequinone-2-carboxylic acid. 2 5,6-Dihydroxyindole-2-carboxylate + Oxygen <=> 2 5,6-Indolequinone-2-carboxylic acid + 2 H2O (R08965, EC 1.14.18.-). Catalysed by tyrosinase-related protein 1: TYRP1 (107306127).
5,6-Dihydroxyindole => Indole-5,6-quinone. 2 5,6-Dihydroxyindole + Oxygen <=> 2 Indole-5,6-quinone + 2 H2O (R04884, EC 1.14.18.1). Catalysed by tyrosinase: TYR.
L-Tyrosine => Tyramine. L-Tyrosine <=> Tyramine + CO2 (R00736, EC 4.1.1.28). Catalysed by aromatic-L-amino-acid/L-tryptophan decarboxylase: DDC.
Tyramine => 4-Hydroxyphenylacetaldehyde. Tyramine + H2O + Oxygen <=> 4-Hydroxyphenylacetaldehyde + Ammonia + Hydrogen peroxide (R02382, EC 1.4.3.21, 1.4.3.4). Catalysed by monoamine oxidase: 107324272, 107324276; primary-amine oxidase: 107325298, AOC2 (107325299).
4-Hydroxyphenylacetaldehyde <=> 4-Hydroxyphenylacetate. 4-Hydroxyphenylacetaldehyde + NAD+ + H2O <=> 4-Hydroxyphenylacetate + NADH + H+ (R02695, EC 1.2.1.5). Catalysed by aldehyde dehydrogenase (NAD(P)+): 107314145, 116652398.
3-Fumarylpyruvate => Pyruvate + Fumarate. 3-Fumarylpyruvate + H2O <=> Fumarate + Pyruvate (R01085, EC 3.7.1.5). Catalysed by acylpyruvate hydrolase: FAHD1 (107320643).
Gentisate aldehyde => 2,5-Dihydroxybenzoate. 2,5-Dihydroxybenzoate + Hydrogen peroxide <=> Gentisate aldehyde + Oxygen + H2O (R02657, EC 1.2.3.1). Catalysed by aldehyde oxidase: AOX1 (107316537).
4-Hydroxyphenylacetaldehyde <=> 4-Hydroxyphenylacetate. 4-Hydroxyphenylacetaldehyde + NADP+ + H2O <=> 4-Hydroxyphenylacetate + NADPH + H+ (R02697, EC 1.2.1.5). Catalysed by aldehyde dehydrogenase (NAD(P)+): 107314145, 116652398.
L-Tyrosine => Dopaquinone. 3,4-Dihydroxy-L-phenylalanine + L-Tyrosine + Oxygen <=> Dopaquinone + 3,4-Dihydroxy-L-phenylalanine + H2O (R02078, EC 1.14.18.1). Catalysed by tyrosinase: TYR.
3-(4-Hydroxyphenyl)pyruvate <=> 2-Hydroxy-3-(4-hydroxyphenyl)propenoate (R03342, EC 5.3.2.1). Catalysed by phenylpyruvate tautomerase: MIF (107321446).
Dopamine => 3,4-Dihydroxyphenylacetaldehyde. Dopamine + H2O + Oxygen <=> 3,4-Dihydroxyphenylacetaldehyde + Ammonia + Hydrogen peroxide (R04300, EC 1.4.3.21, 1.4.3.4). Catalysed by monoamine oxidase: 107324272, 107324276; primary-amine oxidase: 107325298, AOC2.
Dopamine => 3-Methoxytyramine. S-Adenosyl-L-methionine + Dopamine <=> S-Adenosyl-L-homocysteine + 3-Methoxytyramine (R04301, EC 2.1.1.6). Catalysed by catechol O-methyltransferase: COMT, TOMT.
3-Methoxytyramine => 3-Methoxy-4-hydroxyphenylacetaldehyde. 3-Methoxytyramine + H2O + Oxygen <=> 3-Methoxy-4-hydroxyphenylacetaldehyde + Hydrogen peroxide + Ammonia (R04890, EC 1.4.3.4). Catalysed by monoamine oxidase: 107324272, 107324276.
3-Methoxy-4-hydroxyphenylacetaldehyde => Homovanillate. 3-Methoxy-4-hydroxyphenylacetaldehyde + NAD+ + H2O <=> Homovanillate + NADH + H+ (R04888, EC 1.2.1.5). Catalysed by aldehyde dehydrogenase (NAD(P)+): 107314145, 116652398.
3-Methoxy-4-hydroxyphenylacetaldehyde => Homovanillate. 3-Methoxy-4-hydroxyphenylacetaldehyde + NADP+ + H2O <=> Homovanillate + NADPH + H+ (R04889, EC 1.2.1.5). Catalysed by aldehyde dehydrogenase (NAD(P)+): 107314145, 116652398.
L-Noradrenaline => 3,4-Dihydroxymandelaldehyde. L-Noradrenaline + H2O + Oxygen <=> 3,4-Dihydroxymandelaldehyde + Ammonia + Hydrogen peroxide (R02532, EC 1.4.3.4). Catalysed by monoamine oxidase: 107324272, 107324276.
3,4-Dihydroxymandelaldehyde <=> 3,4-Dihydroxymandelate. 3,4-Dihydroxymandelaldehyde + NAD+ + H2O <=> 3,4-Dihydroxymandelate + NADH + H+ (R04882, EC 1.2.1.5). Catalysed by aldehyde dehydrogenase (NAD(P)+): 107314145, 116652398.
3,4-Dihydroxymandelate <=> 3-Methoxy-4-hydroxymandelate. S-Adenosyl-L-methionine + 3,4-Dihydroxymandelate <=> S-Adenosyl-L-homocysteine + 3-Methoxy-4-hydroxymandelate (R04887, EC 2.1.1.6). Catalysed by catechol O-methyltransferase: COMT, TOMT.
3,4-Dihydroxymandelaldehyde <=> 3,4-Dihydroxymandelate. 3,4-Dihydroxymandelaldehyde + NADP+ + H2O <=> 3,4-Dihydroxymandelate + NADPH + H+ (R04883, EC 1.2.1.5). Catalysed by aldehyde dehydrogenase (NAD(P)+): 107314145, 116652398.
L-Noradrenaline => L-Normetanephrine. S-Adenosyl-L-methionine + L-Noradrenaline <=> S-Adenosyl-L-homocysteine + L-Normetanephrine (R02534, EC 2.1.1.6). Catalysed by catechol O-methyltransferase: COMT, TOMT.
L-Normetanephrine => 3-Methoxy-4-hydroxyphenylglycolaldehyde. L-Normetanephrine + H2O + Oxygen <=> 3-Methoxy-4-hydroxyphenylglycolaldehyde + Ammonia + Hydrogen peroxide (R04893, EC 1.4.3.4). Catalysed by monoamine oxidase: 107324272, 107324276.
3-Methoxy-4-hydroxyphenylglycolaldehyde => 3-Methoxy-4-hydroxymandelate. 3-Methoxy-4-hydroxyphenylglycolaldehyde + NAD+ + H2O <=> 3-Methoxy-4-hydroxymandelate + NADH + H+ (R04891, EC 1.2.1.5). Catalysed by aldehyde dehydrogenase (NAD(P)+): 107314145, 116652398.
3-Methoxy-4-hydroxyphenylglycolaldehyde => 3-Methoxy-4-hydroxymandelate. 3-Methoxy-4-hydroxyphenylglycolaldehyde + NADP+ + H2O <=> 3-Methoxy-4-hydroxymandelate + NADPH + H+ (R04892, EC 1.2.1.5). Catalysed by aldehyde dehydrogenase (NAD(P)+): 107314145, 116652398.
L-Adrenaline => 3,4-Dihydroxymandelaldehyde. L-Adrenaline + H2O + Oxygen <=> 3,4-Dihydroxymandelaldehyde + Methylamine + Hydrogen peroxide (R02919, EC 1.4.3.4). Catalysed by monoamine oxidase: 107324272, 107324276.
L-Adrenaline => L-Metanephrine. S-Adenosyl-L-methionine + L-Adrenaline <=> S-Adenosyl-L-homocysteine + L-Metanephrine (R02920, EC 2.1.1.6). Catalysed by catechol O-methyltransferase: COMT, TOMT.
L-Metanephrine => 3-Methoxy-4-hydroxyphenylglycolaldehyde. L-Metanephrine + H2O + Oxygen <=> 3-Methoxy-4-hydroxyphenylglycolaldehyde + Hydrogen peroxide + Methylamine (R04894, EC 1.4.3.4). Catalysed by monoamine oxidase: 107324272, 107324276.
3,4-Dihydroxyphenylethyleneglycol <=> 3,4-Dihydroxymandelaldehyde. 3,4-Dihydroxyphenylethyleneglycol + NAD+ <=> 3,4-Dihydroxymandelaldehyde + NADH + H+ (R04880, EC 1.1.1.1). Catalysed by S-(hydroxymethyl)glutathione dehydrogenase / alcohol dehydrogenase: 107313656; alcohol dehydrogenase 1/7: 107313657, 107313658.
3,4-Dihydroxyphenylethyleneglycol => 3-Methoxy-4-hydroxyphenylethyleneglycol. S-Adenosyl-L-methionine + 3,4-Dihydroxyphenylethyleneglycol <=> S-Adenosyl-L-homocysteine + 3-Methoxy-4-hydroxyphenylethyleneglycol (R04881, EC 2.1.1.6). Catalysed by catechol O-methyltransferase: COMT, TOMT.

## Compounds on the reference map, across all species
Pyruvate; Succinate; L-Tyrosine; Fumarate; Phenol; Acetoacetate; Succinate semialdehyde; 3,4-Dihydroxy-L-phenylalanine; Tyramine; Hydroquinone; Homogentisate; L-Noradrenaline; 2,5-Dihydroxybenzoate; 4-Hydroxyphenylacetate; L-Adrenaline; 4-Coumarate; Dopaquinone; 4-Maleylacetoacetate; 3,5-Diiodo-L-tyrosine; 4-Fumarylacetoacetate; 3,4-Dihydroxyphenylacetate; 3-(4-Hydroxyphenyl)pyruvate; Maleic acid; L-Dopachrome; Thyroxine; Rosmarinate; Maleylpyruvate; N-Methyltyramine; Triiodothyronine; 3-Fumarylpyruvate; 3-Iodo-L-tyrosine; 2-Oxohept-3-enedioate; 4-Chlorophenylacetate; Dopamine; 4-Hydroxyphenylacetaldehyde; (R)-3-(4-Hydroxyphenyl)lactate; 3,4-Dihydroxyphenylacetaldehyde; 3-(3,4-Dihydroxyphenyl)pyruvate; 5-Carboxy-2-oxohept-3-enedioate; 5,6-Dihydroxyindole-2-carboxylate; 5-Carboxymethyl-2-hydroxymuconate; 3-Amino-3-(4-hydroxyphenyl)propanoate; 2-Hydroxy-5-carboxymethylmuconate semialdehyde; 4-(L-Alanin-3-yl)-2-hydroxy-cis,cis-muconate 6-semialdehyde; 5-(L-Alanin-3-yl)-2-hydroxy-cis,cis-muconate 6-semialdehyde; 4-Hydroxyphenylacetyl-CoA; 2-Hydroxy-3-(4-hydroxyphenyl)propenoate; 3,4-Dihydroxyphenylethyleneglycol; 3,4-Dihydroxymandelaldehyde; 5,6-Dihydroxyindole; Indole-5,6-quinone; 3,4-Dihydroxymandelate; 3-Methoxy-4-hydroxyphenylacetaldehyde; Homovanillate; 3-Methoxy-4-hydroxyphenylglycolaldehyde; 3-Methoxy-4-hydroxymandelate; Gentisate aldehyde; 3-Methoxytyramine; L-Metanephrine; L-Normetanephrine; 3-Hydroxyphenylacetate; 3-Methoxy-4-hydroxyphenylethyleneglycol; 4-Hydroxyphenylacetylglutamic acid; p-Hydroxyphenylacetylglycine; 2-Hydroxyhepta-2,4-dienedioate; 2-Carboxy-2,3-dihydro-5,6-dihydroxyindole; 4-Hydroxyphenylethanol; Salidroside; Stizolobate; Stizolobinate; Hordenine; 2,4-Dihydroxyhept-2-enedioate; 3,4-Dihydroxyphenylpropanoate; Cysteinyldopa; Phaeomelanin; Eumelanin; 5,6-Indolequinone-2-carboxylic acid; (R)-3-(3,4-Dihydroxyphenyl)lactate

Name of this pathway: Tyrosine metabolism - Coturnix japonica (Japanese quail)
KEGG pathway cjo00350
Class: Metabolism > Amino acid metabolism

## Modules complete in this genome
Thyroid hormone biosynthesis, tyrosine => triiodothyronine/thyroxine (M00043)
Catecholamine biosynthesis, tyrosine => dopamine => noradrenaline => adrenaline (M00042)
Tyrosine degradation, tyrosine => homogentisate (M00044)

## Related pathways
Citrate cycle (TCA cycle); Phenylalanine metabolism; Phenylalanine, tyrosine and tryptophan biosynthesis; Pyruvate metabolism; Butanoate metabolism
